Purine biosynthesis in Bosea vaviloviae Vaf18

Genome GCF_001741865.1 (Alphaproteobacteria); 17 of 20 orthologous groups present.

- PurF, Glutamine phosphoribosylpyrophosphate amidotransferase (COG0034; EC 2.4.2.14): BHK69_RS20455 (WP_069691703.1, 490 aa)
  5-phospho-beta-D-ribosylamine + L-glutamate + diphosphate = 5-phospho-alpha-D-ribose 1-diphosphate + L-glutamine + H2O
- PurD, Phosphoribosylamine-glycine ligase (COG0151; EC 6.3.4.13): BHK69_RS10815 (WP_069690104.1, 426 aa)
  5-phospho-beta-D-ribosylamine + glycine + ATP = N(1)-(5-phospho-beta-D-ribosyl)glycinamide + ADP + phosphate + H(+)
- PurN, Folate-dependent phosphoribosylglycinamide formyltransferase (COG0299; EC 2.1.2.2): BHK69_RS18165 (WP_069693774.1, 187 aa)
  N(1)-(5-phospho-beta-D-ribosyl)glycinamide + (6R)-10-formyltetrahydrofolate = N(2)-formyl-N(1)-(5-phospho-beta-D-ribosyl)glycinamide + (6S)-5,6,7,8-tetrahydrofolate + H(+)
- PurU, Formyltetrahydrofolate hydrolase (COG0788; EC 3.5.1.10): BHK69_RS07970 (WP_069689630.1, 287 aa), BHK69_RS29805 (WP_069694113.1, 288 aa)
  (6R)-10-formyltetrahydrofolate + H2O = (6S)-5,6,7,8-tetrahydrofolate + formate + H(+)
- PurL1, Phosphoribosylformylglycinamidine (FGAM) synthase, synthetase domain (COG0046; EC 6.3.5.3): BHK69_RS00905 (WP_069693262.1, 735 aa)
  N(2)-formyl-N(1)-(5-phospho-beta-D-ribosyl)glycinamide + L-glutamine + ATP + H2O = 2-formamido-N(1)-(5-O-phospho-beta-D-ribosyl)acetamidine + L-glutamate + ADP + phosphate + H(+)
- PurL2, Phosphoribosylformylglycinamidine (FGAM) synthase, glutamine amidotransferase domain (COG0047; EC 6.3.5.3): BHK69_RS04245 (WP_069689013.1, 231 aa)
  N(2)-formyl-N(1)-(5-phospho-beta-D-ribosyl)glycinamide + L-glutamine + ATP + H2O = 2-formamido-N(1)-(5-O-phospho-beta-D-ribosyl)acetamidine + L-glutamate + ADP + phosphate + H(+)
- PurS, Phosphoribosylformylglycinamidine (FGAM) synthase, PurS subunit (COG1828; EC 6.3.5.3): BHK69_RS04235 (WP_069689011.1, 80 aa)
  N(2)-formyl-N(1)-(5-phospho-beta-D-ribosyl)glycinamide + L-glutamine + ATP + H2O = 2-formamido-N(1)-(5-O-phospho-beta-D-ribosyl)acetamidine + L-glutamate + ADP + phosphate + H(+)
- PurM, Phosphoribosylaminoimidazole (AIR) synthetase (COG0150; EC 6.3.3.1): BHK69_RS18170 (WP_069693775.1, 357 aa)
  2-formamido-N(1)-(5-O-phospho-beta-D-ribosyl)acetamidine + ATP = 5-amino-1-(5-phospho-beta-D-ribosyl)imidazole + ADP + phosphate + H(+)
- PurK, Phosphoribosylaminoimidazole carboxylase (NCAIR synthetase) (COG0026; EC 6.3.4.18): BHK69_RS28250 (WP_069693010.1, 366 aa)
  5-amino-1-(5-phospho-beta-D-ribosyl)imidazole + hydrogencarbonate + ATP = 5-carboxyamino-1-(5-phospho-D-ribosyl)imidazole + ADP + phosphate + 2 H(+)
- PurE, Phosphoribosylcarboxyaminoimidazole (NCAIR) mutase (COG0041; EC 5.4.99.18): BHK69_RS28245 (WP_069693009.1, 173 aa)
  5-carboxyamino-1-(5-phospho-D-ribosyl)imidazole + H(+) = 5-amino-1-(5-phospho-D-ribosyl)imidazole-4-carboxylate
- PurC, Phosphoribosylaminoimidazole-succinocarboxamide (SAICAR) synthase (COG0152; EC 6.3.2.6): BHK69_RS03735 (WP_069688932.1, 317 aa), BHK69_RS04225 (WP_069689009.1, 264 aa)
  5-amino-1-(5-phospho-D-ribosyl)imidazole-4-carboxylate + L-aspartate + ATP = (2S)-2-[5-amino-1-(5-phospho-beta-D-ribosyl)imidazole-4-carboxamido]succinate + ADP + phosphate + 2 H(+)
- PurB, Adenylosuccinate lyase (COG0015; EC 4.3.2.2): BHK69_RS22555 (WP_069692049.1, 456 aa), BHK69_RS23905 (WP_069692283.1, 457 aa), BHK69_RS24025 (WP_069692301.1, 435 aa)
  (1) N(6)-(1,2-dicarboxyethyl)-AMP = fumarate + AMP. (2) (2S)-2-[5-amino-1-(5-phospho-beta-D-ribosyl)imidazole-4-carboxamido]succinate = 5-amino-1-(5-phospho-beta-D-ribosyl)imidazole-4-carboxamide + fumarate
- PurH, Phosphoribosylaminoimidazolecarboxamide formyltransferase (AICAR transformylase) (COG0138; EC 2.1.2.3): BHK69_RS04140 (WP_069688999.1, 530 aa)
  (6R)-10-formyltetrahydrofolate + 5-amino-1-(5-phospho-beta-D-ribosyl)imidazole-4-carboxamide = 5-formamido-1-(5-phospho-D-ribosyl)imidazole-4-carboxamide + (6S)-5,6,7,8-tetrahydrofolate
- PurA, Adenylosuccinate synthase (COG0104; EC 6.3.4.4): BHK69_RS00750 (WP_069688444.1, 430 aa)
  IMP + L-aspartate + GTP = N(6)-(1,2-dicarboxyethyl)-AMP + GDP + phosphate + 2 H(+)
- GuaB, IMP dehydrogenase/GMP reductase (COG0516; EC 1.1.1.205): BHK69_RS05375 (WP_069689206.1, 347 aa), BHK69_RS21900 (WP_069691943.1, 497 aa), BHK69_RS24995 (WP_069692471.1, 517 aa)
  IMP + NAD(+) + H2O = XMP + NADH + H(+)
- GuaA1, GMP synthase, glutamine amidotransferase domain (COG0518; EC 6.3.5.2): BHK69_RS00710 (WP_069688437.1, 294 aa), BHK69_RS04010 (WP_083269113.1, 267 aa), BHK69_RS18375 (WP_069691353.1, 521 aa)
  XMP + L-glutamine + ATP + H2O = GMP + L-glutamate + AMP + diphosphate + 2 H(+)
- GuaA2, GMP synthase, PP-ATPase domain/subunit (COG0519; EC 6.3.5.2): BHK69_RS18375 (WP_069691353.1, 521 aa)
  XMP + L-glutamine + ATP + H2O = GMP + L-glutamate + AMP + diphosphate + 2 H(+)
Not found in this genome: PurT (COG0027), PurP (COG1759), PurO (COG3363)
